Pathway: MAPK signaling pathway - Mus musculus (house mouse)
KEGG pathway mmu04010
Organism: Mus musculus (house mouse) (Eukaryotes > Animals > Mammals > Rodents)
Class: Environmental Information Processing > Signal transduction

The mitogen-activated protein kinase (MAPK) cascade is a highly conserved module that is involved in various cellular functions, including cell proliferation, differentiation and migration. Mammals express at least four distinctly regulated groups of MAPKs, extracellular signal-related kinases (ERK)-1/2, Jun amino-terminal kinases (JNK1/2/3), p38 proteins (p38alpha/beta/gamma/delta) and ERK5, that are activated by specific MAPKKs: MEK1/2 for ERK1/2, MKK3/6 for the p38, MKK4/7 (JNKK1/2) for the JNKs, and MEK5 for ERK5. Each MAPKK, however, can be activated by more than one MAPKKK, increasing the complexity and diversity of MAPK signalling. Presumably each MAPKKK confers responsiveness to distinct stimuli. For example, activation of ERK1/2 by growth factors depends on the MAPKKK c-Raf, but other MAPKKKs may activate ERK1/2 in response to pro-inflammatory stimuli.

Interactions and regulation:
- 3',5'-Cyclic AMP activates Rapgef2 and Prkaca/Prkacb.
- Rapgef2 activates Hras group (Hras, Kras, Mras, Nras, Rras, Rras2).
- Hras group activates Braf, Raf1 and Araf.
- Hras group is linked to Map3k1 (relation type not given).
- Araf activates Map2k1 and Map2k2 by phosphorylation.
- Map2k2 phosphorylates Mapk1/Mapk3.
- Mapk1/Mapk3 binds Lamtor3.
- Mapk1/Mapk3 phosphorylates Mapt, Stmn1, Pla2g4a group (Pla2g4a, Pla2g4b, Pla2g4c, Pla2g4f, Pla2g4e, Pla2g4d), Mknk1/Mknk2, Rps6ka3 group (Rps6ka3, Rps6ka1, Rps6ka2, Rps6ka6), Elk1, Elk4 and the complex of Myc + Max.
- Lamtor3 binds Map2k1 and Map2k2.
- Map2k1 phosphorylates Mapk1/Mapk3.
- Rps6ka3 group phosphorylates Atf4.
- Mknk1/Mknk2 phosphorylates Atf4.
- Raf1 phosphorylates Map2k1 and Map2k2.
- Braf phosphorylates Map2k1 and Map2k2.
- Map3k1 phosphorylates Chuk/Ikbkb/Ikbkg, Map2k4, Map2k1 and Map2k2.
- Chuk/Ikbkb/Ikbkg acts indirectly on Nfkb1 group (Nfkb1, Nfkb2, Rela, Relb).
- Map2k4 binds Mapk8ip3, Crk/Crkl, Flna/Flnb/Flnc and Arrb1/Arrb2.
- Map2k4 phosphorylates Mapk10/Mapk8/Mapk9.
- Mapk8ip3 binds Map3k1.
- Mapk10/Mapk8/Mapk9 binds Mapk8ip3 and Crk/Crkl.
- Mapk10/Mapk8/Mapk9 phosphorylates Fos/Jun, Jund, Elk1 and Trp53.
- Mapk10/Mapk8/Mapk9 inhibits Nfatc1 and Nfatc3 by phosphorylation.
- Prkaca/Prkacb phosphorylates Rap1a/Rap1b.
- Rap1a/Rap1b activates Braf.
- Diacylglycerol activates Prkca/Prkcb/Prkcg and Prkaca/Prkacb.
- Prkca/Prkcb/Prkcg phosphorylates Hras group and Raf1.
- Cacna1a group (Cacna1a, Cacna1b, Cacna1c, Cacna1d, Cacna1e, Cacna1g, Cacna1s, Cacna2d1, Cacna2d3, Cacnb1, Cacnb2, Cacnb3, Cacnb4, Cacng1, Cacng2, Cacng5, Cacna1i, Cacna2d4, Cacng3, Cacng4, Cacng6, Cacna1f, Cacna2d2, Cacna1h, Cacng7, Cacng8) is linked to Rasgrf1/Rasgrf2 and Rasgrp2 group (Rasgrp2, Rasgrp1, Rasgrp4, Rasgrp3) via Calcium cation.
- Rasgrp2 group activates Hras group.
- Rasgrf1/Rasgrf2 activates Hras group.
- Angpt1 group (Angpt1, Angpt2, Angpt4, Areg, Artn, Bdnf, Csf1, Efna1, Efna2, Efna3, Efna4, Efna5, Egf, Ereg, Fgf1, Fgf10, Fgf15, Fgf17, Fgf18, Fgf2, Fgf3, Fgf4, Fgf5, Fgf6, Fgf7, Fgf8, Fgf9, Vegfd, Flt3l, Gdnf, Hgf, Igf1, Igf2, Ins1, Ins2, Kitl, Klk1b4, Ngf, Nrtn, Ntf3, Pdgfa, Pdgfb, Pgf, Pspn, Tgfa, Vegfa, Vegfb, Vegfc, Pdgfc, Fgf21, Fgf23, Fgf22, Pdgfd, Ntf5, Fgf20, Fgf16) activates Csf1r group (Csf1r, Egfr, Epha2, Erbb2, Erbb3, Erbb4, Fgfr1, Fgfr2, Fgfr3, Fgfr4, Flt1, Flt3, Flt4, Igf1r, Insr, Kdr, Kit, Met, Ngfr, Ntrk1, Ntrk2, Pdgfra, Pdgfrb, Ret, Tek).
- Gng14/Gna12/Gng12 activates Rasa2.
- Rasa2 inhibits Hras group.
- Sos1/Sos2 binds Grb2.
- Sos1/Sos2 activates Hras group.
- Grb2 binds Csf1r group.
- Nf1 inhibits Hras group.
- Rasa1 inhibits Hras group.
- Ptpn5 group (Ptpn5, Ptprr, Ptpn7, Dusp3) inhibits Mapk1/Mapk3 by dephosphorylation.
- Dusp2 group (Dusp2, Dusp8, Dusp1, Dusp7, Dusp5, Dusp4, Dusp10, Dusp6, Dusp16, Dusp9) inhibits Mapk1/Mapk3 by dephosphorylation.
- Hspa8 group (Hspa8, Hspa1l, Hspa1b, Hspa1a) inhibits Mapk10/Mapk8/Mapk9.
- Ppp3ca group (Ppp3ca, Ppp3cb, Ppp3cc, Ppp3r1, Ppp3r2) dephosphorylates Nfatc1 and Nfatc3.
- The complex of Srf + Elk4 + Elk1 induces expression of Fos.
- Srf binds Elk1 and Elk4.
- Cdc42 group (Cdc42, Rac3, Rac1, Rac2) activates Map3k1 and Pak1/Pak2.
- Pak1/Pak2 phosphorylates Map3k2/Map3k3.
- Map4k4 phosphorylates Map3k1.
- Map4k3 phosphorylates Map3k1.
- Map3k21/Map3k10/Map3k9 phosphorylates Map2k7.
- Map2k7 binds Mapk8ip3.
- Map2k7 phosphorylates Mapk10/Mapk8/Mapk9.
- Map3k8 phosphorylates Map3k14, Chuk/Ikbkb/Ikbkg, Map2k1 and Map2k2.
- Map3k14 acts indirectly on Nfkb1 group.
- Map3k14 phosphorylates Chuk/Ikbkb/Ikbkg.
- Ppm1a inhibits Map2k3, Map2k6, Map2k7 and Map2k4 by dephosphorylation.
- Map2k6 phosphorylates Mapk11 group (Mapk11, Mapk13, Mapk14, Mapk12).
- Mapk11 group phosphorylates Atf2, Elk1, Trp53, Elk4, Ddit3, Max, Mef2c, Mapkapk5, Mapkapk3/Mapkapk2, Rps6ka4/Rps6ka5 and Cdc25b.
- Rps6ka4/Rps6ka5 phosphorylates Atf4.
- Mapkapk3/Mapkapk2 phosphorylates Hspb1 and Atf4.
- Mapkapk5 phosphorylates Hspb1.
- Map2k3 phosphorylates Mapk11 group.
- Mapk8ip1/Mapk8ip2 binds Mapk10/Mapk8/Mapk9, Map2k7, Map3k11 and Map4k1.
- Map4k1 phosphorylates Map3k11.
- Map3k11 binds Mapk8ip3.
- Map3k11 phosphorylates Map2k7.
- Dusp8 group (Dusp2, Dusp8, Dusp7, Dusp5, Dusp4, Dusp10, Dusp16, Dusp9) inhibits Mapk10/Mapk8/Mapk9 and Mapk11 group by dephosphorylation.
- Mecom inhibits Mapk10/Mapk8/Mapk9.
- Tnf activates Tnfrsf1a.
- Tnfrsf1a is linked to Tradd (relation type not given).
- Tradd activates Traf2.
- Tradd indirectly activates Casp3.
- Casp3 activates Stk3/Stk4, Pak1/Pak2 and Map3k1.
- Traf2 activates Map4k2, Map3k5, Map3k1 and Tab1.
- Tab1 activates Map3k7.
- Map3k7 phosphorylates Map3k14, Chuk/Ikbkb/Ikbkg, Map2k3, Map2k6 and Nlk.
- Map3k5 phosphorylates Map2k3 and Map2k6.
- Il1a/Il1b activates Il1r1/Il1rap.
- Il1r1/Il1rap activates Myd88.
- Myd88 activates Irak1/Irak4.
- Irak1/Irak4 indirectly activates Traf6.
- Traf6 binds Tab1.
- Fasl activates Fas.
- Fas activates Daxx.
- Daxx activates Map3k5.
- Tgfb1/Tgfb2/Tgfb3 activates Tgfbr1/Tgfbr2.
- Tgfbr1/Tgfbr2 activates Daxx.
- Lipopolysaccharide activates Cd14.
- Cd14 acts indirectly on Tab1.
- Map3k12/Map3k13 phosphorylates Map2k7.
- Map3k20 phosphorylates Map2k7.
- Map3k6 phosphorylates Map2k3 and Map2k6.
- Akt1/Akt2/Akt3 inhibits Map3k5 and Map2k4 by phosphorylation.
- Ptpn5 group inhibits Mapk10/Mapk8/Mapk9 and Mapk11 group by dephosphorylation.
- Gadd45a/Gadd45b/Gadd45g activates Map3k4.
- Map3k4 activates Map2k3 and Map2k6 by phosphorylation.
- Tab2 binds Traf6.
- Tab2 activates Map3k7.
- Ecsit binds Traf6.
- Taok1/Taok3/Taok2 activates Map2k3 and Map2k6 by phosphorylation.
- Ppm1b inhibits Map3k7 by dephosphorylation.
- Ppp5c inhibits Map3k5 by dephosphorylation.
- Map2k5 phosphorylates Mapk7.
- Mapk7 phosphorylates Nr4a1.

Genes:
- Gng14 (100503710): putative guanine nucleotide-binding protein G(I)/G(S)/G(O) subunit gamma-14 [K04347]
- Mapkapk3 (102626): MAP kinase-activated protein kinase 3 isoform 3 [K04444; EC 2.7.11.1]
- Arrb1 (109689): beta-arrestin-1 isoform A [K04439]
- Braf (109880): serine/threonine-protein kinase B-raf [K04365; EC 2.7.11.1]
- Rap1a (109905): ras-related protein Rap-1A [K04353]
- Raf1 (110157): RAF proto-oncogene serine/threonine-protein kinase isoform 1 [K04366; EC 2.7.11.1]
- Rps6ka3 (110651): ribosomal protein S6 kinase alpha-3 isoform 1 [K04373; EC 2.7.11.1]
- Rasa2 (114713): ras GTPase-activating protein 2 [K08053]
- Angpt1 (11600): angiopoietin-1 isoform 1 precursor [K05465]
- Angpt2 (11601): angiopoietin-2 precursor [K05466]
- Angpt4 (11602): angiopoietin-4 precursor [K05467]
- Akt1 (11651): RAC-alpha serine/threonine-protein kinase isoform 1 [K04456; EC 2.7.11.1]
- Akt2 (11652): RAC-beta serine/threonine-protein kinase [K04456; EC 2.7.11.1]
- Araf (11836): serine/threonine-protein kinase A-Raf isoform 1 [K08845; EC 2.7.11.1]
- Areg (11839): amphiregulin preproprotein [K09782]
- Artn (11876): artemin isoform 1 preproprotein [K25415]
- Atf2 (11909): cyclic AMP-dependent transcription factor ATF-2 isoform 1 [K04450]
- Atf4 (11911): cyclic AMP-dependent transcription factor ATF-4 [K04374]
- Bdnf (12064): brain-derived neurotrophic factor isoform 2 preproprotein [K04355]
- Cacna1a (12286): voltage-dependent P/Q-type calcium channel subunit alpha-1A isoform 1 [K04344]
- Cacna1b (12287): voltage-dependent N-type calcium channel subunit alpha-1B isoform 1 [K04849]
- Cacna1c (12288): voltage-dependent L-type calcium channel subunit alpha-1C isoform 2 [K04850]
- Cacna1d (12289): voltage-dependent L-type calcium channel subunit alpha-1D isoform 3 [K04851]
- Cacna1e (12290): voltage-dependent R-type calcium channel subunit alpha-1E [K04852]
- Cacna1g (12291): voltage-dependent T-type calcium channel subunit alpha-1G isoform b [K04854]
- Cacna1s (12292): voltage-dependent L-type calcium channel subunit alpha-1S isoform 2 [K04857]
- Cacna2d1 (12293): voltage-dependent calcium channel subunit alpha-2/delta-1 isoform a preproprotein [K04858]
- Cacna2d3 (12294): voltage-dependent calcium channel subunit alpha-2/delta-3 precursor [K04860]
- Cacnb1 (12295): voltage-dependent L-type calcium channel subunit beta-1 isoform C [K04862]
- Cacnb2 (12296): voltage-dependent L-type calcium channel subunit beta-2 isoform 1 [K04863]
- Cacnb3 (12297): voltage-dependent L-type calcium channel subunit beta-3 isoform 1 [K04864]
- Cacnb4 (12298): voltage-dependent L-type calcium channel subunit beta-4 isoform a [K04865]
- Cacng1 (12299): voltage-dependent calcium channel gamma-1 subunit [K04866]
- Cacng2 (12300): voltage-dependent calcium channel gamma-2 subunit [K04867]
- Casp3 (12367): caspase-3 [K02187; EC 3.4.22.56]
- Cd14 (12475): monocyte differentiation antigen CD14 precursor [K04391]
- Cdc25b (12531): M-phase inducer phosphatase 2 isoform a [K05866; EC 3.1.3.48]
- Cdc42 (12540): cell division control protein 42 homolog isoform 2 [K04393]
- Chuk (12675): inhibitor of nuclear factor kappa-B kinase subunit alpha isoform 2 [K04467; EC 2.7.11.10]
- Crk (12928): adapter molecule crk isoform 2 [K04438]
- Crkl (12929): crk-like protein isoform 1 [K04438]
- Csf1 (12977): macrophage colony-stimulating factor 1 isoform 1 precursor [K05453]
- Csf1r (12978): macrophage colony-stimulating factor 1 receptor precursor [K05090; EC 2.7.10.1]
- Daxx (13163): death domain-associated protein 6 [K02308]
- Gadd45a (13197): growth arrest and DNA damage-inducible protein GADD45 alpha [K04402]
- Ddit3 (13198): DNA damage-inducible transcript 3 protein [K04452]
- Dusp2 (13537): dual specificity protein phosphatase 2 [K04459; EC 3.1.3.16, 3.1.3.48]
- Efna1 (13636): ephrin-A1 isoform 1 precursor [K05462]
- Efna2 (13637): ephrin-A2 precursor [K05462]
- Efna3 (13638): ephrin-A3 isoform a precursor [K05462]
- Efna4 (13639): ephrin-A4 precursor [K05462]
- Efna5 (13640): ephrin-A5 isoform 1 precursor [K05462]
- Egf (13645): pro-epidermal growth factor isoform 1 preproprotein [K04357]
- Egfr (13649): epidermal growth factor receptor isoform 1 precursor [K04361; EC 2.7.10.1]
- Elk1 (13712): ETS domain-containing protein Elk-1 [K04375]
- Elk4 (13714): ETS domain-containing protein Elk-4 isoform 1 [K04376]
- Epha2 (13836): ephrin type-A receptor 2 precursor [K05103; EC 2.7.10.1]
- Erbb2 (13866): receptor tyrosine-protein kinase erbB-2 precursor [K05083; EC 2.7.10.1]
- Erbb3 (13867): receptor tyrosine-protein kinase erbB-3 precursor [K05084; EC 2.7.10.1]
- Erbb4 (13869): receptor tyrosine-protein kinase erbB-4 precursor [K05085; EC 2.7.10.1]
- Ereg (13874): proepiregulin preproprotein [K09784]
- Mecom (14013): histone-lysine N-methyltransferase MECOM isoform 5 [K04462; EC 2.1.1.367]
- Cacng5 (140723): voltage-dependent calcium channel gamma-5 subunit [K04870]
- Fas (14102): tumor necrosis factor receptor superfamily member 6 isoform 1 precursor [K04390]
- Fasl (14103): tumor necrosis factor ligand superfamily member 6 isoform 1 [K04389]
- Fgf1 (14164): fibroblast growth factor 1 [K18496]
- Fgf10 (14165): fibroblast growth factor 10 precursor [K04358]
- Fgf15 (14170): fibroblast growth factor 15 precursor [K22603]
- Fgf17 (14171): fibroblast growth factor 17 isoform 1 precursor [K04358]
- Fgf18 (14172): fibroblast growth factor 18 precursor [K04358]
- Fgf2 (14173): fibroblast growth factor 2 [K18497]
- Fgf3 (14174): fibroblast growth factor 3 precursor [K04358]
- Fgf4 (14175): fibroblast growth factor 4 precursor [K04358]
- Fgf5 (14176): fibroblast growth factor 5 isoform 1 precursor [K04358]
- Fgf6 (14177): fibroblast growth factor 6 precursor [K04358]
- Fgf7 (14178): fibroblast growth factor 7 precursor [K04358]
- Fgf8 (14179): fibroblast growth factor 8 isoform 1 precursor [K04358]
- Fgf9 (14180): fibroblast growth factor 9 isoform 1 [K04358]
- Fgfr1 (14182): fibroblast growth factor receptor 1 isoform 1 precursor [K04362; EC 2.7.10.1]
- Fgfr2 (14183): fibroblast growth factor receptor 2 isoform 3 precursor [K05093; EC 2.7.10.1]
- Fgfr3 (14184): fibroblast growth factor receptor 3 isoform 1 precursor [K05094; EC 2.7.10.1]
- Fgfr4 (14186): fibroblast growth factor receptor 4 precursor [K05095; EC 2.7.10.1]
- Vegfd (14205): vascular endothelial growth factor D isoform VEGF-D358 preproprotein [K05449]
- Flt1 (14254): vascular endothelial growth factor receptor 1 isoform 1 precursor [K05096; EC 2.7.10.1]
- Flt3 (14255): receptor-type tyrosine-protein kinase FLT3 precursor [K05092; EC 2.7.10.1]
- Flt3l (14256): fms-related tyrosine kinase 3 ligand isoform b precursor [K05454]
- Flt4 (14257): vascular endothelial growth factor receptor 3 precursor [K05097; EC 2.7.10.1]
- Fos (14281): protein c-Fos [K04379]
- Gdnf (14573): glial cell line-derived neurotrophic factor isoform 4 preproprotein [K05452]
- Gna12 (14673): guanine nucleotide-binding protein subunit alpha-12 [K04346]
- Gng12 (14701): guanine nucleotide-binding protein G(I)/G(S)/G(O) subunit gamma-12 [K04347]
- Grb2 (14784): growth factor receptor-bound protein 2 [K04364]
- Hgf (15234): hepatocyte growth factor isoform 1 preproprotein [K05460]
- Nr4a1 (15370): nuclear receptor subfamily 4 group A member 1 [K04465]
- Hras (15461): GTPase HRas isoform 1 [K02833]
- Hspa8 (15481): heat shock cognate 71 kDa protein isoform 1 [K03283]
- Hspa1l (15482): heat shock 70 kDa protein 1-like [K03283]
- Hspb1 (15507): heat shock protein beta-1 [K04455]
- Hspa1b (15511): heat shock 70 kDa protein 1B [K03283]
- Igf1 (16000): insulin-like growth factor I isoform 4 preproprotein [K05459]
- Igf1r (16001): insulin-like growth factor 1 receptor precursor [K05087; EC 2.7.10.1]
- Igf2 (16002): insulin-like growth factor II isoform 2 preproprotein [K13769]
- Ikbkb (16150): inhibitor of nuclear factor kappa-B kinase subunit beta isoform 1 [K07209; EC 2.7.11.10]
- Ikbkg (16151): NF-kappa-B essential modulator isoform 1 [K07210]
- Il1a (16175): interleukin-1 alpha [K04383]
- Il1b (16176): interleukin-1 beta [K04519]
- Il1r1 (16177): interleukin-1 receptor type 1 isoform 1 precursor [K04386]
- Irak1 (16179): interleukin-1 receptor-associated kinase 1 isoform 4 [K04730; EC 2.7.11.1]
- Il1rap (16180): interleukin-1 receptor accessory protein isoform a precursor [K04723]
- Ins1 (16333): insulin-1 preproprotein [K04526]
- Ins2 (16334): insulin-2 preproprotein [K04526]
- Insr (16337): insulin receptor isoform A preproprotein [K04527; EC 2.7.10.1]
- Jun (16476): transcription factor Jun [K04448]
- Jund (16478): transcription factor JunD isoform JunD-FL [K04449]
- Kdr (16542): vascular endothelial growth factor receptor 2 isoform 1 precursor [K05098; EC 2.7.10.1]
- Kit (16590): mast/stem cell growth factor receptor Kit isoform 1 precursor [K05091; EC 2.7.10.1]
- Kras (16653): GTPase KRas isoform 2 [K07827]
- Stmn1 (16765): stathmin [K04381]
- Rac3 (170758): ras-related C3 botulinum toxin substrate 3 [K07861]
- Mapkapk2 (17164): MAP kinase-activated protein kinase 2 [K04443; EC 2.7.11.1]
- Mapkapk5 (17165): MAP kinase-activated protein kinase 5 [K04442; EC 2.7.11.1]
- Max (17187): protein max isoform 1 [K04453]
- Mef2c (17260): myocyte-specific enhancer factor 2C isoform 3 [K04454]
- Met (17295): hepatocyte growth factor receptor isoform a precursor [K05099; EC 2.7.10.1]
- Kitl (17311): kit ligand isoform 1 precursor [K05461]
- Mknk1 (17346): MAP kinase-interacting serine/threonine-protein kinase 1 isoform a [K04372; EC 2.7.11.1]
- Mknk2 (17347): MAP kinase-interacting serine/threonine-protein kinase 2 [K04372; EC 2.7.11.1]
- Mras (17532): ras-related protein M-Ras [K07831]
- Mapt (17762): microtubule-associated protein tau isoform 3 [K04380]
- Myc (17869): myc proto-oncogene protein isoform a [K04377]
- Gadd45b (17873): growth arrest and DNA damage-inducible protein GADD45 beta [K04402]
- Myd88 (17874): myeloid differentiation primary response protein MyD88 [K04729]
- Nf1 (18015): neurofibromin [K08052]
- Nfatc1 (18018): nuclear factor of activated T-cells, cytoplasmic 1 isoform 3 [K04446]
- Nfatc3 (18021): nuclear factor of activated T-cells, cytoplasmic 3 isoform 2 [K17333]
- Nfkb1 (18033): nuclear factor NF-kappa-B p105 subunit isoform 1 [K02580]
- Nfkb2 (18034): nuclear factor NF-kappa-B p100 subunit isoform a [K04469]
- Klk1b4 (18048): kallikrein 1-related peptidase-like b4 precursor [K05451]
- Ngf (18049): beta-nerve growth factor isoform B precursor [K02582]
- Ngfr (18053): tumor necrosis factor receptor superfamily member 16 precursor [K02583]
- Nlk (18099): serine/threonine-protein kinase NLK [K04468; EC 2.7.11.24]
- Nras (18176): GTPase NRas [K07828]
- Nrtn (18188): neurturin preproprotein [K25414]
- Ntf3 (18205): neurotrophin-3 isoform b preproprotein [K04356]
- Ntrk1 (18211): high affinity nerve growth factor receptor precursor [K03176; EC 2.7.10.1]
- Ntrk2 (18212): BDNF/NT-3 growth factors receptor isoform a precursor [K04360; EC 2.7.10.1]
- Dusp8 (18218): dual specificity protein phosphatase 8 [K04459; EC 3.1.3.16, 3.1.3.48]
- Pak1 (18479): serine/threonine-protein kinase PAK 1 isoform 2 [K04409; EC 2.7.11.1]
- Pdgfa (18590): platelet-derived growth factor subunit A isoform 2 precursor [K04359]
- Pdgfb (18591): platelet-derived growth factor subunit B isoform 2 [K04359, K17386]
- Pdgfra (18595): platelet-derived growth factor receptor alpha isoform 1 precursor [K04363; EC 2.7.10.1]
- Pdgfrb (18596): platelet-derived growth factor receptor beta isoform 2 precursor [K05089; EC 2.7.10.1]
- Pea15a (18611): astrocytic phosphoprotein PEA-15 isoform 2
- Pgf (18654): placenta growth factor isoform 1 precursor [K16859]
- Prkaca (18747): cAMP-dependent protein kinase catalytic subunit alpha isoform 1 [K04345; EC 2.7.11.11]
- Prkacb (18749): cAMP-dependent protein kinase catalytic subunit beta isoform 1 [K04345; EC 2.7.11.11]
- Prkca (18750): protein kinase C alpha type [K02677; EC 2.7.11.13]
- Prkcb (18751): protein kinase C beta type isoform 2 [K02677, K19662; EC 2.7.11.13, 2.7.11.13]
- Prkcg (18752): protein kinase C gamma type isoform 1 [K19663; EC 2.7.11.13]
- Pla2g4a (18783): cytosolic phospholipase A2 isoform 1 [K16342; EC 3.1.1.4]
- Ppm1a (19042): protein phosphatase 1A [K04457; EC 3.1.3.16]
- Ppm1b (19043): protein phosphatase 1B isoform 3 [K04461; EC 3.1.3.16]
- Ppp3ca (19055): protein phosphatase 3 catalytic subunit alpha isoform 1 [K04348; EC 3.1.3.16]
- Ppp3cb (19056): serine/threonine-protein phosphatase 2B catalytic subunit beta isoform isoform 1 [K04348; EC 3.1.3.16]
- Ppp3cc (19057): serine/threonine-protein phosphatase 2B catalytic subunit gamma isoform isoform 2 [K04348; EC 3.1.3.16]
- Ppp3r1 (19058): calcineurin subunit B type 1 [K06268]
- Ppp3r2 (19059): calcineurin subunit B type 2 [K06268]
- Ppp5c (19060): serine/threonine-protein phosphatase 5 isoform 1 [K04460; EC 3.1.3.16]
- Mapk11 (19094): mitogen-activated protein kinase 11 [K04441; EC 2.7.11.24]
- Mapk8ip1 (19099): C-Jun-amino-terminal kinase-interacting protein 1 isoform 1 [K04434]
- Pspn (19197): persephin preproprotein [K25416]
- Flna (192176): filamin-A isoform 3 [K04437]
- Dusp1 (19252): dual specificity protein phosphatase 1 [K21278; EC 3.1.3.16, 3.1.3.48]
- Ptpn5 (19259): tyrosine-protein phosphatase non-receptor type 5 [K18018; EC 3.1.3.48]
- Ptprr (19279): receptor-type tyrosine-protein phosphatase R isoform a precursor [K04458; EC 3.1.3.48]
- Rac1 (19353): ras-related C3 botulinum toxin substrate 1 isoform 2 [K04392]
- Rac2 (19354): ras-related C3 botulinum toxin substrate 2 [K07860]
- Hspa1a (193740): heat shock 70 kDa protein 1A [K03283]
- Rasgrp2 (19395): RAS guanyl-releasing protein 2 isoform 1 [K12361]
- Rasgrf1 (19417): ras-specific guanine nucleotide-releasing factor 1 isoform 1 [K04349]
- Rasgrf2 (19418): ras-specific guanine nucleotide-releasing factor 2 [K12326]
- Rasgrp1 (19419): RAS guanyl-releasing protein 1 [K04350]
- Rela (19697): transcription factor p65 isoform 1 [K04735]
- Relb (19698): transcription factor RelB isoform 1 [K09253]
- Ret (19713): proto-oncogene tyrosine-protein kinase receptor Ret isoform a precursor [K05126; EC 2.7.10.1]
- Rps6ka1 (20111): ribosomal protein S6 kinase alpha-1 isoform b [K04373; EC 2.7.11.1]
- Rps6ka2 (20112): ribosomal protein S6 kinase alpha-2 [K04373; EC 2.7.11.1]
- Rras (20130): ras-related protein R-Ras isoform 1 [K07829]
- Sos1 (20662): son of sevenless homolog 1 [K03099]
- Sos2 (20663): son of sevenless homolog 2 [K03099]
- Srf (20807): serum response factor [K04378]
- Pla2g4b (211429): cytosolic phospholipase A2 beta [K16342; EC 3.1.1.4]
- Rap1b (215449): ras-related protein Rap-1b [K07836]
- Arrb2 (216869): beta-arrestin-2 isoform b [K04439]
- Tek (21687): angiopoietin-1 receptor isoform 2 precursor [K05121; EC 2.7.10.1]
- Taok1 (216965): serine/threonine-protein kinase TAO1 [K04429; EC 2.7.11.1]
- Tgfa (21802): protransforming growth factor alpha isoform 1 preproprotein [K08774]
- Tgfb1 (21803): transforming growth factor beta-1 proprotein preproprotein [K13375]
- Tgfb2 (21808): transforming growth factor beta-2 proprotein isoform 1 preproprotein [K13376]
- Tgfb3 (21809): transforming growth factor beta-3 proprotein precursor [K13377]
- Tgfbr1 (21812): TGF-beta receptor type-1 isoform 1 precursor [K04674; EC 2.7.11.30]
- Tgfbr2 (21813): TGF-beta receptor type-2 isoform 2 precursor [K04388; EC 2.7.11.30]
- Rasa1 (218397): ras GTPase-activating protein 1 isoform 2 [K04352]
- Tnf (21926): tumor necrosis factor isoform 1 [K03156]
- Tnfrsf1a (21937): tumor necrosis factor receptor superfamily member 1A precursor [K03158]
- Traf2 (22030): TNF receptor-associated factor 2 isoform b [K03173; EC 2.3.2.27]
- Traf6 (22034): TNF receptor-associated factor 6 [K03175; EC 2.3.2.27]
- Trp53 (22059): cellular tumor antigen p53 isoform a [K04451]
- Vegfa (22339): vascular endothelial growth factor A, long form isoform 1 [K05448]
- Vegfb (22340): vascular endothelial growth factor B isoform Vegf-b186 precursor [K16858]
- Vegfc (22341): vascular endothelial growth factor C precursor [K05449]
- Pak2 (224105): serine/threonine-protein kinase PAK 2 [K04410; EC 2.7.11.1]
- Map4k3 (225028): mitogen-activated protein kinase kinase kinase kinase 3 isoform 1 [K04406; EC 2.7.11.1]
- Pla2g4c (232889): cytosolic phospholipase A2 gamma isoform 2 [K16342; EC 3.1.1.4]
- Rasgrp4 (233046): RAS guanyl-releasing protein 4 isoform 2 [K12363]
- Map3k21 (234878): mitogen-activated protein kinase kinase kinase 21 [K17534; EC 2.7.11.25]
- Dusp7 (235584): dual specificity protein phosphatase 7 [K04459; EC 3.1.3.16, 3.1.3.48]
- Akt3 (23797): RAC-gamma serine/threonine-protein kinase [K04456; EC 2.7.11.1]
- Gadd45g (23882): growth arrest and DNA damage-inducible protein GADD45 gamma [K04402]
- Map2k5 (23938): dual specificity mitogen-activated protein kinase kinase 5 isoform 1 [K04463; EC 2.7.12.2]
- Mapk7 (23939): mitogen-activated protein kinase 7 isoform a [K04464; EC 2.7.11.24]
- Cacna1i (239556): voltage-dependent T-type calcium channel subunit alpha-1I [K04856]
- Rasgrp3 (240168): ras guanyl-releasing protein 3 [K12362]
- Dusp5 (240672): dual specificity protein phosphatase 5 [K04459; EC 3.1.3.16, 3.1.3.48]
- Map2k1 (26395): dual specificity mitogen-activated protein kinase kinase 1 isoform 1 [K04368; EC 2.7.12.2]
- Map2k2 (26396): dual specificity mitogen-activated protein kinase kinase 2 isoform 1 [K04369; EC 2.7.12.2]
- Map2k3 (26397): dual specificity mitogen-activated protein kinase kinase 3 [K04432; EC 2.7.12.2]
- Map2k4 (26398): dual specificity mitogen-activated protein kinase kinase 4 isoform b [K04430; EC 2.7.12.2]
- Map2k6 (26399): dual specificity mitogen-activated protein kinase kinase 6 isoform 1 [K04433; EC 2.7.12.2]
- Map2k7 (26400): dual specificity mitogen-activated protein kinase kinase 7 isoform 4 [K04431; EC 2.7.12.2]
- Map3k1 (26401): mitogen-activated protein kinase kinase kinase 1 [K04416; EC 2.7.11.25]
- Map3k11 (26403): mitogen-activated protein kinase kinase kinase 11 isoform 1 [K04419; EC 2.7.11.25]
- Map3k12 (26404): mitogen-activated protein kinase kinase kinase 12 [K04423; EC 2.7.11.25]
- Map3k2 (26405): mitogen-activated protein kinase kinase kinase 2 [K04420; EC 2.7.11.25]
- Map3k3 (26406): mitogen-activated protein kinase kinase kinase 3 [K04421; EC 2.7.11.25]
- Map3k4 (26407): mitogen-activated protein kinase kinase kinase 4 isoform 1 [K04428; EC 2.7.11.25]
- Map3k5 (26408): mitogen-activated protein kinase kinase kinase 5 [K04426; EC 2.7.11.25]
- Map3k7 (26409): mitogen-activated protein kinase kinase kinase 7 isoform A [K04427; EC 2.7.11.25]
- Map3k8 (26410): mitogen-activated protein kinase kinase kinase 8 [K04415; EC 2.7.11.25]
- Map4k1 (26411): mitogen-activated protein kinase kinase kinase kinase 1 isoform 1 [K04408; EC 2.7.11.1]
- Map4k2 (26412): mitogen-activated protein kinase kinase kinase kinase 2 isoform 1 [K04414; EC 2.7.11.1]
- Mapk1 (26413): mitogen-activated protein kinase 1 [K04371; EC 2.7.11.24]
- Mapk10 (26414): mitogen-activated protein kinase 10 isoform 1 [K04440; EC 2.7.11.24]
- Mapk13 (26415): mitogen-activated protein kinase 13 [K04441; EC 2.7.11.24]
- Mapk14 (26416): mitogen-activated protein kinase 14 isoform 1 [K04441; EC 2.7.11.24]
- Mapk3 (26417): mitogen-activated protein kinase 3 [K04371; EC 2.7.11.24]
- Mapk8 (26419): mitogen-activated protein kinase 8 isoform 1 [K04440; EC 2.7.11.24]
- Mapk9 (26420): mitogen-activated protein kinase 9 isoform beta2 [K04440; EC 2.7.11.24]
- Irak4 (266632): interleukin-1 receptor-associated kinase 4 [K04733; EC 2.7.11.1]
- Map4k4 (26921): mitogen-activated protein kinase kinase kinase kinase 4 isoform 1 [K04407; EC 2.7.11.1]
- Ecsit (26940): evolutionarily conserved signaling intermediate in Toll pathway, mitochondrial precursor [K04405]
- Map3k10 (269881): mitogen-activated protein kinase kinase kinase 10 [K04418; EC 2.7.11.25]
- Pla2g4f (271844): cytosolic phospholipase A2 zeta isoform 1 [K16342; EC 3.1.1.4]
- Mapk12 (29857): mitogen-activated protein kinase 12 isoform 1 [K04441; EC 2.7.11.24]
- Mapk8ip3 (30957): C-Jun-amino-terminal kinase-interacting protein 3 isoform a [K04436]
- Dusp4 (319520): dual specificity protein phosphatase 4 isoform 1 [K04459; EC 3.1.3.16, 3.1.3.48]
- Cacna2d4 (319734): voltage-dependent calcium channel subunit alpha-2/delta-4 isoform 1 precursor [K04861]
- Ptpn7 (320139): tyrosine-protein phosphatase non-receptor type 7 [K18019; EC 3.1.3.48]
- Pla2g4e (329502): cytosolic phospholipase A2 epsilon isoform 1 [K16342; EC 3.1.1.4]
- Taok3 (330177): serine/threonine-protein kinase TAO3 [K04429; EC 2.7.11.1]
- Map3k9 (338372): mitogen-activated protein kinase kinase kinase 9 isoform 1 [K04417; EC 2.7.11.25]
- Taok2 (381921): serine/threonine-protein kinase TAO2 isoform 2 [K04429; EC 2.7.11.1]
- Map3k6 (53608): mitogen-activated protein kinase kinase kinase 6 [K04425; EC 2.7.11.25]
- Map3k14 (53859): mitogen-activated protein kinase kinase kinase 14 [K04466; EC 2.7.11.25]
- Cacng3 (54376): voltage-dependent calcium channel gamma-3 subunit [K04868]
- Cacng4 (54377): voltage-dependent calcium channel gamma-4 subunit [K04869]
- Cacng6 (54378): voltage-dependent calcium channel gamma-6 subunit [K04871]
- Pdgfc (54635): platelet-derived growth factor C isoform 1 precursor [K05450]
- Cacna1f (54652): voltage-dependent L-type calcium channel subunit alpha-1F [K04853]
- Stk3 (56274): serine/threonine-protein kinase 3 isoform 1 [K04412]
- Rps6ka4 (56613): ribosomal protein S6 kinase alpha-4 [K16510; EC 2.7.11.1]
- Fgf21 (56636): fibroblast growth factor 21 precursor [K22429]
- Lamtor3 (56692): ragulator complex protein LAMTOR3 [K04370]
- Cacna2d2 (56808): voltage-dependent calcium channel subunit alpha-2/delta-2 isoform 2 precursor [K04859]
- Cacna1h (58226): voltage-dependent T-type calcium channel subunit alpha-1H isoform 2 [K04855]
- Stk4 (58231): serine/threonine-protein kinase 4 precursor [K04411]
- Mapk8ip2 (60597): C-Jun-amino-terminal kinase-interacting protein 2 [K04435]
- Dusp10 (63953): dual specificity protein phosphatase 10 [K20216; EC 3.1.3.16, 3.1.3.48]
- Fgf23 (64654): fibroblast growth factor 23 precursor [K22428]
- Map3k20 (65964): mitogen-activated protein kinase kinase kinase 20 isoform 1 [K04424; EC 2.7.11.25]
- Tab1 (66513): TGF-beta-activated kinase 1 and MAP3K7-binding protein 1 [K04403]
- Rras2 (66922): ras-related protein R-Ras2 [K07830]
- Rps6ka6 (67071): ribosomal protein S6 kinase alpha-6 isoform 2 [K04373; EC 2.7.11.1]
- Fgf22 (67112): fibroblast growth factor 22 isoform 1 precursor [K04358]
- Dusp6 (67603): dual specificity protein phosphatase 6 [K04459, K21946; EC 3.1.3.16, 3.1.3.48, 3.1.3.16, 3.1.3.48]
- Tab2 (68652): TGF-beta-activated kinase 1 and MAP3K7-binding protein 2 [K04404]
- Dusp16 (70686): dual specificity protein phosphatase 16 isoform B1 [K04459; EC 3.1.3.16, 3.1.3.48]
- Tradd (71609): tumor necrosis factor receptor type 1-associated DEATH domain protein [K03171]
- Map3k13 (71751): mitogen-activated protein kinase kinase kinase 13 [K04422; EC 2.7.11.25]
- Pdgfd (71785): platelet-derived growth factor D isoform 1 precursor [K05450]
- Dusp3 (72349): dual specificity protein phosphatase 3 [K17614; EC 3.1.3.16, 3.1.3.48]
- Rps6ka5 (73086): ribosomal protein S6 kinase alpha-5 isoform 1 [K04445; EC 2.7.11.1]
- Dusp9 (75590): dual specificity protein phosphatase 9 [K18498; EC 3.1.3.16, 3.1.3.48]
- Rapgef2 (76089): rap guanine nucleotide exchange factor 2 isoform 2 [K08018]
- Pla2g4d (78390): cytosolic phospholipase A2 delta [K16342; EC 3.1.1.4]
- Ntf5 (78405): neurotrophin-4 preproprotein [K12457]
- Fgf20 (80857): fibroblast growth factor 20 [K04358]
- Fgf16 (80903): fibroblast growth factor 16 [K04358]
- Cacng7 (81904): voltage-dependent calcium channel gamma-7 subunit isoform 1 [K04872]
- Cacng8 (81905): voltage-dependent calcium channel gamma-8 subunit [K04873]

Compounds on the reference map, across all species:
Calcium cation; Diacylglycerol; Lipopolysaccharide; 3',5'-Cyclic AMP; D-myo-Inositol 1,4,5-trisphosphate

Diseases:
- Short-rib thoracic dysplasia (H02157)

Related pathways:
- Phosphatidylinositol signaling system; Cell cycle; p53 signaling pathway; Apoptosis; Wnt signaling pathway; TNF signaling pathway

References:
- Chen Z et al. MAP kinases. Chem Rev 101:2449-76 (2001) doi:10.1021/cr000241p
- Tanoue T and Nishida E. Docking interactions in the mitogen-activated protein kinase cascades. Pharmacol Ther 93:193-202 (2002) doi:10.1016/S0163-7258(02)00188-2
- Dent P et al. MAPK pathways in radiation responses. Oncogene 22:5885-96 (2003) doi:10.1038/sj.onc.1206701
- Huang EJ and Reichardt LF. Trk receptors: roles in neuronal signal transduction. Annu Rev Biochem 72:609-42 (2003) doi:10.1146/annurev.biochem.72.121801.161629
- Harper SJ and LoGrasso P. Signalling for survival and death in neurones: the role of stress-activated kinases, JNK and p38. Cell Signal 13:299-310 (2001) doi:10.1016/S0898-6568(01)00148-6
- Takeda K and Ichijo H. Neuronal p38 MAPK signalling: an emerging regulator of cell fate and function in the nervous system. Genes Cells 7:1099-111 (2002) doi:10.1046/j.1365-2443.2002.00591.x
- Yang SH et al. Transcriptional regulation by the MAP kinase signaling cascades. Gene 320:3-21 (2003) doi:10.1016/S0378-1119(03)00816-3
- Zhu X et al. The role of mitogen-activated protein kinase pathways in Alzheimer's disease. Neurosignals 11:270-81 (2002) doi:10.1159/000067426
- Cho H et al. Silica induces nuclear factor-kappaB activation through TAK1 and NIK in Rat2 cell line. Toxicol Lett 143:323-30 (2003) doi:10.1016/S0378-4274(03)00193-0
- Lemmon MA and Schlessinger J. Cell signaling by receptor tyrosine kinases. Cell 141:1117-34 (2010) doi:10.1016/j.cell.2010.06.011
- Skaper SD. The neurotrophin family of neurotrophic factors: an overview. Methods Mol Biol 846:1-12 (2012) doi:10.1007/978-1-61779-536-7_1
- Chu WM. Tumor necrosis factor. Cancer Lett 328:222-5 (2013) doi:10.1016/j.canlet.2012.10.014
- Newton K and Dixit VM. Signaling in innate immunity and inflammation. Cold Spring Harb Perspect Biol 4:a006049 (2012) doi:10.1101/cshperspect.a006049
- Gaestel M et al. Targeting innate immunity protein kinase signalling in inflammation. Nat Rev Drug Discov 8:480-99 (2009) doi:10.1038/nrd2829
- Ajibade AA et al. Cell type-specific function of TAK1 in innate immune signaling. Trends Immunol 34:307-16 (2013) doi:10.1016/j.it.2013.03.007
- Turner MD et al. Cytokines and chemokines: At the crossroads of cell signalling and inflammatory disease. Biochim Biophys Acta 1843:2563-2582 (2014) doi:10.1016/j.bbamcr.2014.05.014
